Menaquinone biosynthesis in Halomarina sp. BCD28

Genome GCF_024227715.1 (Euryarchaeota); 7 of 12 orthologous groups present.

- MenF, Isochorismate synthase (COG1169; EC 5.4.4.2): NKG96_RS07500 (WP_254537909.1, 448 aa)
- MenD, 2-succinyl-5-enolpyruvyl-6-hydroxy-3-cyclohexene-1-carboxylate synthase (COG1165; EC 2.2.1.9): NKG96_RS07495 (WP_254537908.1, 585 aa)
- MenH, 2-succinyl-6-hydroxy-2,4-cyclohexadiene-1-carboxylate synthase (COG0596; EC 4.2.99.20): NKG96_RS00525 (WP_254536491.1, 253 aa), NKG96_RS02760 (WP_254536927.1, 317 aa), NKG96_RS04375 (WP_254537255.1, 292 aa), NKG96_RS04870 (WP_254537347.1, 314 aa), NKG96_RS07075 (WP_254537813.1, 284 aa), NKG96_RS07230 (WP_254537846.1, 286 aa), NKG96_RS07250 (WP_254537850.1, 304 aa), NKG96_RS08500 (WP_254534491.1, 291 aa), NKG96_RS08745 (WP_254534544.1, 300 aa), NKG96_RS09215 (WP_254534642.1, 292 aa), NKG96_RS09325 (WP_254534669.1, 306 aa), NKG96_RS10620 (WP_254534907.1, 303 aa), NKG96_RS11030 (WP_254534986.1, 290 aa), NKG96_RS11770 (WP_254535142.1, 281 aa), NKG96_RS11780 (WP_254535144.1, 272 aa), NKG96_RS11975 (WP_254535183.1, 256 aa), NKG96_RS12700 (WP_254535324.1, 311 aa), NKG96_RS13380 (WP_254535482.1, 280 aa), NKG96_RS14005 (WP_254535601.1, 310 aa), NKG96_RS17065 (WP_254536370.1, 253 aa), NKG96_RS18410 (WP_254538243.1, 416 aa), NKG96_RS18500 (WP_254538260.1, 299 aa), NKG96_RS18820 (WP_254538322.1, 152 aa)
- MenE/FadK, O-succinylbenzoic acid-CoA ligase (COG0318; EC 6.2.1.26): NKG96_RS02940 (WP_254536961.1, 541 aa), NKG96_RS05670 (WP_254537504.1, 238 aa), NKG96_RS07050 (WP_254537808.1, 550 aa), NKG96_RS07205 (WP_254537839.1, 522 aa), NKG96_RS07270 (WP_254537853.1, 523 aa), NKG96_RS07360 (WP_254537873.1, 530 aa), NKG96_RS07440 (WP_254537896.1, 503 aa), NKG96_RS08075 (WP_254538023.1, 554 aa), NKG96_RS17315 (WP_254538383.1, 564 aa), NKG96_RS17375 (WP_254538396.1, 553 aa), NKG96_RS17835 (WP_254538500.1, 563 aa), NKG96_RS17855 (WP_254538505.1, 531 aa), NKG96_RS17865 (WP_254538507.1, 564 aa), NKG96_RS18105 (WP_254538183.1, 525 aa), NKG96_RS18460 (WP_254538253.1, 509 aa)
- MenB, 1,4-dihydroxy-2-naphthoyl-CoA synthase (COG0447; EC 4.1.3.36): NKG96_RS07460 (WP_254537901.1, 295 aa)
- FadM, 1,4-dihydroxy-2-naphthoyl-CoA hydrolase (COG0824; EC 3.1.2.28): NKG96_RS01480 (WP_254536695.1, 132 aa), NKG96_RS02570 (WP_254536894.1, 140 aa), NKG96_RS17945 (WP_254538527.1, 129 aa)
- MenA, 1,4-dihydroxy-2-naphthoate polyprenyltransferase (COG1575; EC 2.5.1.74): NKG96_RS05320 (WP_254537433.1, 284 aa), NKG96_RS07450 (WP_254537899.1, 314 aa)
Not found in this genome: MenC (COG1441), MqnA (COG1427), Add (COG1816), MtnN (COG0775), MqnD (COG2107)
